(R)-pantothenate biosynthesis in Rhodococcus maanshanensis

Class: Cofactor biosynthesis. Proteins placed by automatic annotation (unreviewed entries).

Sub-pathway: (R)-pantoate from 3-methyl-2-oxobutanoate
Step 1 of 2: 3-methyl-2-oxobutanoate hydroxymethyltransferase (EC 2.1.2.11). Genes: panB (SAMN05444583_12341, A0A1H7VUZ9)
  (6R)-5,10-methylene-5,6,7,8-tetrahydrofolate + 3-methyl-2-oxobutanoate + H2O = 2-dehydropantoate + (6S)-5,6,7,8-tetrahydrofolate [RHEA:11824]

Sub-pathway: beta-alanine from L-aspartate
Step 1 of 1: aspartate 1-decarboxylase (EC 4.1.1.11). Genes: panD (SAMN05444583_10261, A0A1H7HDV9)
  L-aspartate + H(+) = beta-alanine + CO2 [RHEA:19497]

Sub-pathway: (R)-pantothenate from (R)-pantoate and beta-alanine
Step 1 of 1: pantoate--beta-alanine ligase (AMP-forming) (EC 6.3.2.1). Genes: panC (SAMN05444583_10262, A0A1H7HE00)
  (R)-pantoate + beta-alanine + ATP = (R)-pantothenate + AMP + diphosphate + H(+) [RHEA:10912]
